# RNA biosynthesis > DNA-dependent RNA polymerase complexes > RNA polymerase II complex > component *(NRPB1)

Organism: Solanum tuberosum
Source: MapMan bin assignment (Mercator4 v7, UniTato)

Genes assigned to this bin (1):
- Soltu.DM.02G023300

Identifier: 14.1.2.1
Parent bin: RNA biosynthesis > DNA-dependent RNA polymerase complexes > RNA polymerase II complex
